Fatty acid beta-oxidation in Flavobacterium beibuense F44-8

Class: Lipid metabolism. Proteins placed by automatic annotation (unreviewed entries).

Member: 3-hydroxyacyl-CoA dehydrogenase (EC 1.1.1.35). Genes: Q763_07615 (A0A0A2LQA1)
  a (3S)-3-hydroxyacyl-CoA + NAD(+) = a 3-oxoacyl-CoA + NADH + H(+) [RHEA:22432]
